UMP biosynthesis via de novo pathway in Gossypium harknessii

Class: Pyrimidine metabolism. Proteins placed by automatic annotation (unreviewed entries).

Sub-pathway: (S)-dihydroorotate from bicarbonate
Step 1 of 3: carbamoyl-phosphate synthase (ammonia) (EC 6.3.4.16). Genes: Gohar_016573 (A0A7J9G5I3)
  hydrogencarbonate + NH4(+) + 2 ATP = carbamoyl phosphate + 2 ADP + phosphate + 2 H(+) [RHEA:18029]
Step 2 of 3: aspartate carbamoyltransferase (EC 2.1.3.2). Genes: Gohar_025401 (A0A7J9HJG3)
  carbamoyl phosphate + L-aspartate = N-carbamoyl-L-aspartate + phosphate + H(+) [RHEA:20013]
Step 3 of 3: dihydroorotase (EC 3.5.2.3). Genes: Gohar_012384 (A0A7J9GYA3)
  (S)-dihydroorotate + H2O = N-carbamoyl-L-aspartate + H(+) [RHEA:24296]

Sub-pathway: UMP from orotate
Step 2 of 2: orotidine-5'-phosphate decarboxylase (EC 4.1.1.23); orotate phosphoribosyltransferase (EC 2.4.2.10). Genes: Gohar_001229 (A0A7J9I377), Gohar_028154 (A0A7J9IEA2)
  orotidine 5'-phosphate + H(+) = UMP + CO2 [RHEA:11596]
  orotidine 5'-phosphate + diphosphate = orotate + 5-phospho-alpha-D-ribose 1-diphosphate [RHEA:10380]
